A KEGG organism pathway
Organism: Candidatus Blochmanniella camponoti (Prokaryotes > Bacteria > Enterobacteria > Blochmanniella)
Genes are placed on KEGG's reference pathway by orthology. The organism may not use every step.

Interactions and regulation (reference wiring, genes placed by orthology)
* Key: -> activation, -| inhibition, => induced expression, =| repressed expression, --- binding, -+- dissociation, ..> indirect effect, -/- lost interaction, ... state change.
* Sulfate/Thiosulfate is linked to the complex of cysA + cysT + cysP (relation type not given)
* Lipoprotein is linked to the complex of lolD + lolE/lolC (relation type not given)
* Lipopolysaccharide is linked to the complex of lptB + lptG (relation type not given)

Genes
* cysA (M9394_00915): sulfate/thiosulfate transport system ATP-binding protein [K02045; EC 7.3.2.3]
* cysT (M9394_00925): sulfate/thiosulfate transport system permease protein [K02046]
* cysP (M9394_00930): sulfate/thiosulfate transport system substrate-binding protein [K02048]
* lptB (M9394_01800): lipopolysaccharide export system ATP-binding protein [K06861; EC 7.5.2.5]
* lolE (M9394_00300): lipoprotein-releasing system permease protein [K09808]
* lolC (M9394_00310): lipoprotein-releasing system permease protein [K09808]
* lolD (M9394_00305): lipoprotein-releasing system ATP-binding protein [K09810; EC 7.6.2.-]
* msbA (M9394_00220): ATP-binding cassette, subfamily B, bacterial MsbA [K11085; EC 7.5.2.6]
* lptG (M9394_01770): lipopolysaccharide export system permease protein [K11720]

This pathway is ABC transporters - Candidatus Blochmanniella camponoti.
KEGG pathway bhb02010
Class: Environmental Information Processing > Membrane transport

The ATP-binding cassette (ABC) transporters form one of the largest known protein families, and are widespread in bacteria, archaea, and eukaryotes. They couple ATP hydrolysis to active transport of a wide variety of substrates such as ions, sugars, lipids, sterols, peptides, proteins, and drugs. The structure of a prokaryotic ABC transporter usually consists of three components; typically two integral membrane proteins each having six transmembrane segments, two peripheral proteins that bind and hydrolyze ATP, and a periplasmic (or lipoprotein) substrate-binding protein. Many of the genes for the three components form operons as in fact observed in many bacterial and archaeal genomes. On the other hand, in a typical eukaryotic ABC transporter, the membrane spanning protein and the ATP-binding protein are fused, forming a multi-domain protein with the membrane-spanning domain (MSD) and the nucleotide-binding domain (NBD).
